(5Z)-dodecenoate biosynthesis I in Chondrus crispus
Subsystem of ccrgem Chondrus 1.3, a genome-scale metabolic model of Chondrus crispus. It holds 4 reactions and 7 genes.

1. Beta-ketoacyl synthase (RXN0-2141)
   H+ + a malonyl-[acp] + a (3Z)-dec-3-enoyl-[acp] -> CO2 + a holo-[acyl-carrier protein] + a (5Z)-3-oxo-dodec-5-enoyl-[acp]  (cytosol)
   Genes: (CHC_T00009465001_1) or (CHC_T00009465001)

2. beta-ketoacyl reductase (RXN0-2142)
   NADPH + a (5Z)-3-oxo-dodec-5-enoyl-[acp] + H+ -> a (3R,5Z)-3-hydroxy-dodec-5-enoyl-[acp] + NADP+  (cytosol)
   Genes: (CHC_T00008557001) or (CHC_T00008477001) or (CHC_T00008496001) or (CHC_T00008517001_1)

3. (3R)-3-hydroxydecanoyl-[acyl-carrier protein] hydro-lyase (RXN-9655)
   a (3R)-3-hydroxydecanoyl-[acp] -> a (2E)-dec-2-enoyl-[acp] + H2O  (cytosol)

4. RXN0-2145
   H+ + NADH + a (3E,5Z)-dodeca-3,5-dienoyl-[acp] -> NAD+ + a (5Z)-dodec-5-enoyl-[acp]  (cytosol)
   Genes: CHC_T00009325001_1